Heme O biosynthesis in Indibacter alkaliphilus LW1

Class: Porphyrin-containing compound metabolism. Proteins placed by automatic annotation (unreviewed entries).

Sub-pathway: heme O from protoheme
Step 1 of 1: heme o synthase (EC 2.5.1.141). Genes: ctaB (A33Q_4461, S2DR38)
  heme b + (2E,6E)-farnesyl diphosphate + H2O = Fe(II)-heme o + diphosphate [RHEA:28070]
